Pantothenate and CoA biosynthesis - Microbulbifer harenosus CGMCC 1.13584
KEGG pathway mhau00770
Organism: Microbulbifer harenosus CGMCC 1.13584
Derived from the reference map by orthology, which does not show that the pathway is active here.
Only part of this genome's gene assignments is listed here.
Class: Metabolism > Metabolism of cofactors and vitamins

Reactions:
- Pantetheine 4'-phosphate <=> Dephospho-CoA. Dephospho-CoA + H2O <=> Pantetheine 4'-phosphate + AMP (R03036, EC 3.6.1.9). Catalysed by nucleoside triphosphate diphosphatase: mazG (ACONUD_06940).
- Pyruvate => (S)-2-Acetolactate. (S)-2-Acetolactate + CO2 <=> 2 Pyruvate (R00226, EC 2.2.1.6). Catalysed by acetolactate synthase I/III small subunit: ilvN (ACONUD_11220).
